A KEGG organism pathway
Organism: Fusarium musae (Eukaryotes > Fungi > Ascomycetes > Sordariomycetes)
Genes are placed on KEGG's reference pathway by orthology. The organism may not use every step.

Reaction sequence 1:
(1) L-Tyrosine => 3-(4-Hydroxyphenyl)pyruvate. L-Tyrosine + 2-Oxoglutarate <=> 3-(4-Hydroxyphenyl)pyruvate + L-Glutamate (R00734, EC 2.6.1.1, 2.6.1.5, 2.6.1.57, 2.6.1.9). Catalysed by histidinol-phosphate aminotransferase: J7337_004205; aromatic amino acid aminotransferase I / 2-aminoadipate transaminase: J7337_000607, J7337_003508; aspartate aminotransferase, cytoplasmic: J7337_004440, J7337_007713; aspartate aminotransferase, mitochondrial: GOT2 (J7337_009813). Alternatively: L-Tyrosine + H2O + Oxygen <=> 3-(4-Hydroxyphenyl)pyruvate + Ammonia + Hydrogen peroxide (R00729, EC 1.4.3.2). Catalysed by L-amino-acid oxidase: J7337_003706, J7337_009113.
(2) 3-(4-Hydroxyphenyl)pyruvate => Homogentisate. 3-(4-Hydroxyphenyl)pyruvate + Oxygen <=> Homogentisate + CO2 (R02521, EC 1.13.11.27). Catalysed by 4-hydroxyphenylpyruvate dioxygenase: J7337_006671.
(3) Homogentisate => 4-Maleylacetoacetate. Homogentisate + Oxygen <=> 4-Maleylacetoacetate (R02519, EC 1.13.11.5). Catalysed by homogentisate 1,2-dioxygenase: J7337_005008, J7337_006228, J7337_006452, J7337_008673.
(4) 4-Maleylacetoacetate <=> 4-Fumarylacetoacetate (R03181, EC 5.2.1.2). Catalysed by maleylacetoacetate isomerase: J7337_009041.
(5) 4-Fumarylacetoacetate => Acetoacetate + Fumarate. Acetoacetate + Fumarate <=> 4-Fumarylacetoacetate + H2O (R01364, EC 3.7.1.2). Catalysed by fumarylacetoacetase: J7337_006453, J7337_009039, J7337_009398.

Reaction sequence 2 (genes listed for only part of it):
(1) L-Tyrosine => 3,4-Dihydroxy-L-phenylalanine. L-Tyrosine + Oxygen <=> 3,4-Dihydroxy-L-phenylalanine + H2O (R00731, EC 1.14.18.1). Catalysed by tyrosinase: J7337_003603, J7337_004077, J7337_007845, J7337_007985, J7337_009520, J7337_010136, J7337_010329, J7337_010558, J7337_011983, J7337_012195, J7337_013242, J7337_013697.
(2) 3,4-Dihydroxy-L-phenylalanine => Dopamine. 3,4-Dihydroxy-L-phenylalanine <=> Dopamine + CO2 (R02080, EC 4.1.1.28). Catalysed by aromatic-L-amino-acid/L-tryptophan decarboxylase: J7337_004217, J7337_013749.
(3) Dopamine => L-Noradrenaline. Reaction R02535. No gene is listed for this step.
(4) L-Noradrenaline => L-Adrenaline. Reaction R02533. No gene is listed for this step.

Further reactions:
- 3,4-Dihydroxyphenylacetate => Homovanillate. S-Adenosyl-L-methionine + 3,4-Dihydroxyphenylacetate <=> S-Adenosyl-L-homocysteine + Homovanillate (R03304, EC 2.1.1.6). Catalysed by catechol O-methyltransferase: J7337_001671, J7337_003306, J7337_007511.
- 5,6-Dihydroxyindole => Indole-5,6-quinone. 2 5,6-Dihydroxyindole + Oxygen <=> 2 Indole-5,6-quinone + 2 H2O (R04884, EC 1.14.18.1). Catalysed by tyrosinase: J7337_003603, J7337_004077, J7337_007845, J7337_007985, J7337_009520, J7337_010136, J7337_010329, J7337_010558, J7337_011983, J7337_012195, J7337_013242, J7337_013697.
- L-Tyrosine => Tyramine. L-Tyrosine <=> Tyramine + CO2 (R00736, EC 4.1.1.28). Catalysed by aromatic-L-amino-acid/L-tryptophan decarboxylase: J7337_004217, J7337_013749.
- Tyramine => 4-Hydroxyphenylacetaldehyde. Tyramine + H2O + Oxygen <=> 4-Hydroxyphenylacetaldehyde + Ammonia + Hydrogen peroxide (R02382, EC 1.4.3.21, 1.4.3.4). Catalysed by monoamine oxidase: J7337_001781, J7337_004545, J7337_008037, J7337_012106, J7337_012988; primary-amine oxidase: J7337_005054, J7337_006406, J7337_006437, J7337_007324, J7337_007553, J7337_010162, J7337_012218, J7337_012783, J7337_013471.
- 2,5-Dihydroxybenzoate => Maleylpyruvate. 2,5-Dihydroxybenzoate + Oxygen <=> Maleylpyruvate (R02656, EC 1.13.11.4). Catalysed by gentisate 1,2-dioxygenase: J7337_006322, J7337_012479.
- 3-Fumarylpyruvate => Pyruvate + Fumarate. 3-Fumarylpyruvate + H2O <=> Fumarate + Pyruvate (R01085, EC 3.7.1.5). Catalysed by acylpyruvate hydrolase: J7337_002834.
- L-Tyrosine => Dopaquinone. 3,4-Dihydroxy-L-phenylalanine + L-Tyrosine + Oxygen <=> Dopaquinone + 3,4-Dihydroxy-L-phenylalanine + H2O (R02078, EC 1.14.18.1). Catalysed by tyrosinase: J7337_003603, J7337_004077, J7337_007845, J7337_007985, J7337_009520, J7337_010136, J7337_010329, J7337_010558, J7337_011983, J7337_012195, J7337_013242, J7337_013697.
- 2,4-Dihydroxyhept-2-enedioate => Succinate semialdehyde. Succinate semialdehyde + Pyruvate <=> 2,4-Dihydroxyhept-2-enedioate (R01647, EC 4.1.2.52). Catalysed by 4-hydroxy-2-oxoheptanedioate aldolase: J7337_000672, J7337_001912, J7337_003510, J7337_011417.
- Succinate semialdehyde => Succinate. Succinate semialdehyde + NAD+ + H2O <=> Succinate + NADH + H+ (R00713, EC 1.2.1.16). Catalysed by succinate-semialdehyde dehydrogenase / glutarate-semialdehyde dehydrogenase: J7337_001368, J7337_001779, J7337_002517, J7337_006374, J7337_008039, J7337_011659.
- Succinate semialdehyde => Succinate. Succinate semialdehyde + NADP+ + H2O <=> Succinate + NADPH + H+ (R00714, EC 1.2.1.16, 1.2.1.79). Catalysed by succinate-semialdehyde dehydrogenase / glutarate-semialdehyde dehydrogenase: J7337_001368, J7337_001779, J7337_002517, J7337_006374, J7337_008039, J7337_011659.
- Dopamine => 3,4-Dihydroxyphenylacetaldehyde. Dopamine + H2O + Oxygen <=> 3,4-Dihydroxyphenylacetaldehyde + Ammonia + Hydrogen peroxide (R04300, EC 1.4.3.21, 1.4.3.4). Catalysed by monoamine oxidase: J7337_001781, J7337_004545, J7337_008037, J7337_012106, J7337_012988; primary-amine oxidase: J7337_005054, J7337_006406, J7337_006437, J7337_007324, J7337_007553, J7337_010162, J7337_012218, J7337_012783, J7337_013471.
- Dopamine => 3-Methoxytyramine. S-Adenosyl-L-methionine + Dopamine <=> S-Adenosyl-L-homocysteine + 3-Methoxytyramine (R04301, EC 2.1.1.6). Catalysed by catechol O-methyltransferase: J7337_001671, J7337_003306, J7337_007511.
- 3-Methoxytyramine => 3-Methoxy-4-hydroxyphenylacetaldehyde. 3-Methoxytyramine + H2O + Oxygen <=> 3-Methoxy-4-hydroxyphenylacetaldehyde + Hydrogen peroxide + Ammonia (R04890, EC 1.4.3.4). Catalysed by monoamine oxidase: J7337_001781, J7337_004545, J7337_008037, J7337_012106, J7337_012988.
- L-Noradrenaline => 3,4-Dihydroxymandelaldehyde. L-Noradrenaline + H2O + Oxygen <=> 3,4-Dihydroxymandelaldehyde + Ammonia + Hydrogen peroxide (R02532, EC 1.4.3.4). Catalysed by monoamine oxidase: J7337_001781, J7337_004545, J7337_008037, J7337_012106, J7337_012988.
- 3,4-Dihydroxymandelate <=> 3-Methoxy-4-hydroxymandelate. S-Adenosyl-L-methionine + 3,4-Dihydroxymandelate <=> S-Adenosyl-L-homocysteine + 3-Methoxy-4-hydroxymandelate (R04887, EC 2.1.1.6). Catalysed by catechol O-methyltransferase: J7337_001671, J7337_003306, J7337_007511.
- L-Noradrenaline => L-Normetanephrine. S-Adenosyl-L-methionine + L-Noradrenaline <=> S-Adenosyl-L-homocysteine + L-Normetanephrine (R02534, EC 2.1.1.6). Catalysed by catechol O-methyltransferase: J7337_001671, J7337_003306, J7337_007511.
- L-Normetanephrine => 3-Methoxy-4-hydroxyphenylglycolaldehyde. L-Normetanephrine + H2O + Oxygen <=> 3-Methoxy-4-hydroxyphenylglycolaldehyde + Ammonia + Hydrogen peroxide (R04893, EC 1.4.3.4). Catalysed by monoamine oxidase: J7337_001781, J7337_004545, J7337_008037, J7337_012106, J7337_012988.
- L-Adrenaline => 3,4-Dihydroxymandelaldehyde. L-Adrenaline + H2O + Oxygen <=> 3,4-Dihydroxymandelaldehyde + Methylamine + Hydrogen peroxide (R02919, EC 1.4.3.4). Catalysed by monoamine oxidase: J7337_001781, J7337_004545, J7337_008037, J7337_012106, J7337_012988.
- L-Adrenaline => L-Metanephrine. S-Adenosyl-L-methionine + L-Adrenaline <=> S-Adenosyl-L-homocysteine + L-Metanephrine (R02920, EC 2.1.1.6). Catalysed by catechol O-methyltransferase: J7337_001671, J7337_003306, J7337_007511.
- L-Metanephrine => 3-Methoxy-4-hydroxyphenylglycolaldehyde. L-Metanephrine + H2O + Oxygen <=> 3-Methoxy-4-hydroxyphenylglycolaldehyde + Hydrogen peroxide + Methylamine (R04894, EC 1.4.3.4). Catalysed by monoamine oxidase: J7337_001781, J7337_004545, J7337_008037, J7337_012106, J7337_012988.
- 3,4-Dihydroxyphenylethyleneglycol <=> 3,4-Dihydroxymandelaldehyde. 3,4-Dihydroxyphenylethyleneglycol + NAD+ <=> 3,4-Dihydroxymandelaldehyde + NADH + H+ (R04880, EC 1.1.1.1). Catalysed by S-(hydroxymethyl)glutathione dehydrogenase / alcohol dehydrogenase: FDH1 (J7337_005828); alcohol dehydrogenase, propanol-preferring: J7337_003372, J7337_004902, J7337_006266, J7337_006344, J7337_006383, J7337_007298, J7337_007965, J7337_009068, ADH1_1 (J7337_009929), ADH1_2 (J7337_010504), J7337_011251, J7337_012718.
- 3,4-Dihydroxyphenylethyleneglycol => 3-Methoxy-4-hydroxyphenylethyleneglycol. S-Adenosyl-L-methionine + 3,4-Dihydroxyphenylethyleneglycol <=> S-Adenosyl-L-homocysteine + 3-Methoxy-4-hydroxyphenylethyleneglycol (R04881, EC 2.1.1.6). Catalysed by catechol O-methyltransferase: J7337_001671, J7337_003306, J7337_007511.

Name of this pathway: Tyrosine metabolism - Fusarium musae
KEGG pathway fmu00350
Class: Metabolism > Amino acid metabolism

Modules complete in this genome:
- Tyrosine degradation, tyrosine => homogentisate (M00044)
